One subsystem of Path2Models BMID000000142229, a genome-scale metabolic model of Marinobacter sp. BSs20148: 1 reaction and 4 genes.
The model assigns no subsystems; reactions are grouped by the KEGG pathway of their KEGG reaction, so a group may be only a fragment of its pathway. Arrows are two-way because the pipeline did not curate directions.

- H(+) + malonyl-CoA(5-) + ADP + phosphate <=> acetyl-CoA(4-) + ATP + bicarbonate in the intracellular. Acetyl-CoA:carbon-dioxide ligase (ADP-forming) (EC 6.4.1.2), encoded by MRBBS_1427 or MRBBS_2126 or MRBBS_3486 or MRBBS_3487.

Subsystem: Tetracycline biosynthesis